cycloartenol biosynthesis

Organism: Marchantia polymorpha
Source: MpolymorphaCyc enzyme list, placed on PMN pathways by enzyme name (computationally predicted pathway/genome database)

Steps:
1. (3S)-2,3-epoxy-2,3-dihydrosqualene => cycloartenol (EC 5.4.99.8; CYCLOARTENOL-SYNTHASE-RXN)
   enzyme: cycloartenol synthase, encoded by Mapoly0001s0399

Genes (1): Mapoly0001s0399

Identifier: PWY-8028
Pathway class: Sterol Biosynthesis; Triterpenoid Biosynthesis
Linked pathways: cycloartenol -> ergosterol biosynthesis II; (3S)-2,3-epoxy-2,3-dihydrosqualene -> epoxysqualene biosynthesis
Evidence in the reference record: experimental
References: PMID 18154734

Summary (from the reference record of this pathway):
Oxidosqualene cyclases (OSCs) are among the most conserved sterol bosynthetic enzymes at the sequence level, and homologues have been detected in all species capable of sterol synthesis. There are two main types of sterols-producing OSCs based on the end product of the cyclization: EC 5.4.99.7, lanosterol synthase, which is found in animals, fungi, choanozoa, trypanosomatids, dinoflagellates, and some bacteria such as Methylococcus capsulatus; and EC 5.4.99.8, cycloartenol synthase, which is found in higher plants, red and green algae, amoebozoa, diatoms, euglenids, heterolobosea and some bacteria such as Stigmatella aurantiaca (see cycloartenol biosynthesis) [PMID 12519197, 24596261]. A rare third type is EC 5.4.99.47, parkeol synthase [PMID 21526825]. The reaction catalyzed by OSCs is remarkably complex [PMID 16754609]. The key steps in the cyclization include: 1. Positioning of squalene 2,3-epoxide in a prefolded configuration within the active site. 2. Protonation of the epoxide group by a catalytic acid. 3. Ring formation, during which cation intermediates are stabilized by cation–π interactions with aromatic residues of the active site, followed by migration of the cation out to C20. 4. Skeletal rearrangement via hydride- and methyl-shifts (largely spontaneous) as the proton migrates back to a region of high π-electron density around the B/C rings. 5. Deprotonation by basic residues to quench the final protosteryl cation; the position of the deprotonation determines the OSC product (lanosterol versus cycloartenol). It has been proposed that the ancestral sterol biosynthesis pathway produced cycloartenol as a final product, and that the evolution of the pathway beyond cycloartenol took place only as a result of the rising concentrations of oxygen in the atmosphere following the onset of photosynthesis [PMID 9383366].
